Organism: Xenorhabdus szentirmaii DSM 16338. Proteins placed by automatic annotation (unreviewed entries).

Member: aconitate hydratase (EC 4.2.1.3); 2-methylcitrate dehydratase (EC 4.2.1.79). Genes: prpD (XSR1_390021, W1IZR9)
  citrate = D-threo-isocitrate [RHEA:10336]
  (2S,3S)-2-methylcitrate = 2-methyl-cis-aconitate + H2O [RHEA:17725]
Member: aconitate hydratase (EC 4.2.1.3); 2-methylisocitrate dehydratase (EC 4.2.1.99). Genes: acnB (XSR1_350043, W1J1F4)
  citrate = D-threo-isocitrate [RHEA:10336]
  (2S,3R)-3-hydroxybutane-1,2,3-tricarboxylate = 2-methyl-cis-aconitate + H2O [RHEA:17941]
Member: methylisocitrate lyase (EC 4.1.3.30). Genes: prpB (XSR1_390019, W1IZN0)
  (2S,3R)-3-hydroxybutane-1,2,3-tricarboxylate = pyruvate + succinate [RHEA:16809]

Pathway: propanoate degradation (organic acid metabolism) in Xenorhabdus szentirmaii DSM 16338.
